Pathway: Fatty acid degradation - Clostridium saccharoperbutylacetonicum
KEGG pathway csr00071
Organism: Clostridium saccharoperbutylacetonicum (Prokaryotes > Bacteria > Clostridia > Clostridium)
The steps and any description are KEGG's general ones. This genome's genes are matched to them by orthology.
Class: Metabolism > Lipid metabolism

Reactions
* Hexanoyl-CoA => trans-Hex-2-enoyl-CoA. Hexanoyl-CoA + FAD <=> trans-Hex-2-enoyl-CoA + FADH2 (R04751, EC 1.3.8.1). Catalysed by butyryl-CoA dehydrogenase: bcd1 (Cspa_c04340), bcd3 (Cspa_c20900).
* 3-Oxohexanoyl-CoA <=> Butanoyl-CoA + Acetyl-CoA. Acetyl-CoA + Butanoyl-CoA <=> CoA + 3-Oxohexanoyl-CoA (R01177, EC 2.3.1.9). Catalysed by acetyl-CoA C-acetyltransferase: thlA1 (Cspa_c06180), thlA2 (Cspa_c17310), thlA3 (Cspa_c20520), thlA4 (Cspa_c20890), Cspa_c50320.
* Butanoyl-CoA => Crotonoyl-CoA. Butanoyl-CoA + FAD <=> FADH2 + Crotonoyl-CoA (R01175, EC 1.3.8.1). Catalysed by butyryl-CoA dehydrogenase: bcd1, bcd3.
* Acetoacetyl-CoA <=> Acetyl-CoA. 2 Acetyl-CoA <=> CoA + Acetoacetyl-CoA (R00238, EC 2.3.1.9). Catalysed by acetyl-CoA C-acetyltransferase: thlA1, thlA2, thlA3, thlA4, Cspa_c50320.
* Hexadecanoic acid <=> Palmitoyl-CoA. ATP + Hexadecanoic acid + CoA <=> AMP + Palmitoyl-CoA + Diphosphate (R01280, EC 6.2.1.3). Catalysed by long-chain-fatty-acid---CoA ligase: lcfB (Cspa_c03140).
* Primary alcohol <=> Aldehyde. Primary alcohol + NAD+ <=> Aldehyde + NADH + H+ (R00623, EC 1.1.1.1). Catalysed by acetaldehyde dehydrogenase / alcohol dehydrogenase: adhE2 (Cspa_c37180).
* Aldehyde <=> Fatty acid. Aldehyde + NAD+ + H2O <=> Fatty acid + NADH + H+ (R00631, EC 1.2.1.3). Catalysed by aldehyde dehydrogenase (NAD+): Cspa_c29520, Cspa_c49650.

Compounds on the reference map, across all species
CoA; Acetyl-CoA; Aldehyde; Butanoyl-CoA; Palmitoyl-CoA; Fatty acid; Primary alcohol; Acyl-carrier protein; Hexadecanoic acid; Acetoacetyl-CoA; Reduced rubredoxin; Oxidized rubredoxin; Glutarate; Hexadecanal; Glutaryl-CoA; Long-chain fatty acid; 1-Hexadecanol; Crotonoyl-CoA; (S)-3-Hydroxybutanoyl-CoA; Alkane; Lauroyl-CoA; Octanoyl-CoA; Tetradecanoyl-CoA; L-Palmitoylcarnitine; 2-trans-Dodecenoyl-CoA; omega-Hydroxy fatty acid; (R)-3-Hydroxybutanoyl-CoA; alpha-Hydroxy fatty acid; (S)-3-Hydroxyhexadecanoyl-CoA; 3-Oxopalmitoyl-CoA; (S)-3-Hydroxytetradecanoyl-CoA; 3-Oxotetradecanoyl-CoA; (S)-3-Hydroxydodecanoyl-CoA; 3-Oxododecanoyl-CoA; (S)-Hydroxydecanoyl-CoA; 3-Oxodecanoyl-CoA; (S)-3-Hydroxyoctanoyl-CoA; 3-Oxooctanoyl-CoA; (S)-Hydroxyhexanoyl-CoA; 3-Oxohexanoyl-CoA; Hexanoyl-CoA; trans-Hex-2-enoyl-CoA; trans-Hexadec-2-enoyl-CoA; trans-Tetradec-2-enoyl-CoA; Decanoyl-CoA; trans-Dec-2-enoyl-CoA; trans-Oct-2-enoyl-CoA; trans,cis-Lauro-2,6-dienoyl-CoA; cis,cis-3,6-Dodecadienoyl-CoA; Long-chain acyl-[acyl-carrier protein]

Modules complete in this genome
* beta-Oxidation, acyl-CoA synthesis (M00086)

Related pathways
* Citrate cycle (TCA cycle); Fatty acid biosynthesis; Glycerolipid metabolism; Glyoxylate and dicarboxylate metabolism; Butanoate metabolism
